Organism: Canis familiaris

Inferred computationally, by protein orthology, from the curated human pathway; names of forms and residue numbers follow that pathway's proteins.

Steps, following the curated links (steps without a link are placed after those that make their inputs):

Reaction 1: LTA4 is hydrolyzed to LTB4
Inputs: H2O + LTA4
Outputs: LTB4
Compartment: cytosol
Catalysed by: LTA4H:Zn2+, leukotriene-A4 hydrolase activity (EC 3.3.2.6)
Where:
  LTA4 = leukotriene A4(1-)
  LTB4 = leukotriene B4(1-)
  LTA4H:Zn2+ = complex of Zn2+, LTA4H
Evidence (PubMed): 2995393, 6490615
Next: step 2

Reaction 2: CYP4F2, 4F3 20-hydroxylate LTB4
Inputs: LTB4 + H+ + O2 + NADPH
Outputs: 20OH-LTB4 + H2O + NADP+
Compartment: cytosol
Catalysed by: Cytochrome P450 (CYP4F2/4F3 based) [endoplasmic reticulum membrane], leukotriene-B4 20-monooxygenase activity (EC 1.14.14.94)
Where:
  20OH-LTB4 = 20-hydroxy-leukotriene B4(1-)
  Cytochrome P450 (CYP4F2/4F3 based) = any of CYP4F3 (LOC119863926), CYP4F11 (LOC119863926), CYP4F22, CYP4A37 (CYP4A38), CYP4B1, Homologues of CYP4A22
  Homologues of CYP4A22 = any of CYP4A37 (CYP4A38), A0A8I3S2G2, CYP4A22 (CYP4A39)
Evidence (PubMed): 9539102, 9799565
Next: step 3

Reaction 3: 20oh-LTB4 is oxidised to 20cho-LTB4 by CYP4F2/4F3
Inputs: H+ + 20OH-LTB4 + O2 + NADPH
Outputs: 20cho-LTB4 + 2 H2O + NADP+
Compartment: cytosol
Catalysed by: Cytochrome P450 (CYP4F2/4F3 based) [endoplasmic reticulum membrane], 20-hydroxy-leukotriene B4 omega oxidase activity
Where:
  20cho-LTB4 = 20-oxoleukotriene B4(1-)
Evidence (PubMed): 2836406
Next: step 4

Reaction 4: 20cho-LTB4 is oxidised to 20cooh-LTB4 by CYP4F2/4F3
Inputs: 20cho-LTB4 + H+ + O2 + NADPH
Outputs: H2O + NADP+ + 20cooh-LTB4
Compartment: cytosol
Catalysed by: Cytochrome P450 (CYP4F2/4F3 based) [endoplasmic reticulum membrane], 20-aldehyde-leukotriene B4 20-monooxygenase activity
Where:
  20cooh-LTB4 = 20-hydroxy-20-oxoleukotriene B4(2-)
Evidence (PubMed): 2836406

Reaction 5: ABCC1 mediates LTC4 export from the cell
Inputs: H2O [cytosol] + ATP [cytosol] + LTC4 [cytosol]
Outputs: H+ [cytosol] + Pi [cytosol] + LTC4 [extracellular region] + ADP [cytosol]
Catalysed by: Homologues of ABCC1 [plasma membrane], ABC-type transporter activity
Where:
  LTC4 = leukotriene C4(2-)
  Homologues of ABCC1 = any of ABCC1
Evidence (PubMed): 10064732, 2753893
Next: step 6

Reaction 6: GGT1, 5 dimers hydrolyse LTC4 to LTD4
Inputs: H2O + LTC4
Outputs: L-Glu + LTD4
Compartment: extracellular region
Catalysed by: GGT1 dimer [plasma membrane], glutathione gamma-glutamate hydrolase (EC 3.4.19.13)
Where:
  L-Glu = L-glutamate(1-)
  LTD4 = leukotriene D4(1-)
  GGT1 dimer = complex of GGT1(1-380), GGT1(381-569)
Evidence (PubMed): 6122208, 21447318

Reaction 7: Further cleavage of LTD4 forms LTE4
Inputs: LTD4 + H2O
Outputs: Gly + LTE4
Compartment: extracellular region
Catalysed by: DPEP1,2 dimers [plasma membrane], dipeptidase activity (EC 3.4.13.21, 3.4.13.19, 3.4.13.18)
Where:
  Gly = glycine zwitterion
  LTE4 = leukotriene E4(1-)
  DPEP1,2 dimers = any of DPEP1 dimer, DPEP2 dimer
  DPEP1 dimer = complex of Zn2+, 2 DPEP1
  DPEP2 dimer = complex of Zn2+, 2 DPEP2
Evidence (PubMed): 3563417, 2768222, 6293969

Reaction 8: LTA4 is converted to EXA4 by ALOX15
Inputs: LTA4
Outputs: EXA4
Compartment: cytosol
Catalysed by: ALOX15:Fe2+, leukotriene-C4 synthase activity (EC 4.4.1.20)
Where:
  EXA4 = eoxin A4(1-)
  ALOX15:Fe2+ = complex of ALOX15, Fe2+
Evidence (PubMed): 18647347, 18184802

Participating genes (12): A0A8I3S2G2, ABCC1, ALOX15, CYP4A38, CYP4A39, CYP4B1, CYP4F22, DPEP1, DPEP2, GGT1, LOC119863926, LTA4H

Name of the pathway: Synthesis of Leukotrienes (LT) and Eoxins (EX)
Reactome R-CFA-2142691; GO: leukotriene metabolic process (GO:0006691)

Part of: Arachidonate metabolism

Evidence (PubMed): 19244215, 6311078, 17623009, 19130894